Pathway: Cobalamin transport and metabolism - Stenotrophomonas maltophilia K279a
KEGG pathway sml04980
Organism: Stenotrophomonas maltophilia K279a (Prokaryotes > Bacteria > other Gammaproteobacteria > Stenotrophomonas)
Genes are placed on KEGG's reference pathway by orthology. The organism may not use every step.
Class: Organismal Systems > Digestive system

[Interactions and regulation (reference wiring, genes placed by orthology)]
- Smlt0823 [MMAB] activates Cob(II)alamin by binding.

[Genes]
- Smlt0823: putative cobalamin adenosyltransferase [K00798; EC 2.5.1.17]
- metH2 (Smlt3176): putative 5-methyltetrahydrofolate--homocysteine methyltransferase [K00548; EC 2.1.1.13]
- metH1 (Smlt3177): putative 5-methyltetrahydrofolate--homocysteine methyltransferase [K00548; EC 2.1.1.13]
